A KEGG organism pathway
Organism: Campylobacter gracilis (Prokaryotes > Bacteria > Campylobacterota > Campylobacter)
The steps and any description are KEGG's general ones. This genome's genes are matched to them by orthology.

[Reaction sequence 1]
(1) Acetyl-CoA <=> Acetyl phosphate. Acetyl-CoA + Orthophosphate <=> CoA + Acetyl phosphate (R00230, EC 2.3.1.8). Catalysed by phosphate acetyltransferase: pta (CGRAC_1074).
(2) Acetyl phosphate <=> Acetate. ATP + Acetate <=> ADP + Acetyl phosphate (R00315, EC 2.7.2.1). Catalysed by acetate kinase: ackA (CGRAC_1073).

[Reaction sequence 2 (genes listed for only part of it)]
(1) Acetyl-CoA => Pyruvate. 2 Reduced ferredoxin + Acetyl-CoA + CO2 + 2 H+ <=> 2 Oxidized ferredoxin + Pyruvate + CoA (R01196, EC 1.2.7.1, 1.2.7.11). Catalysed by 2-oxoglutarate/2-oxoacid ferredoxin oxidoreductase subunit alpha: oorA (CGRAC_1129); 2-oxoglutarate/2-oxoacid ferredoxin oxidoreductase subunit beta: oorB (CGRAC_1130); pyruvate-ferredoxin/flavodoxin oxidoreductase: por (CGRAC_1974).
(2) Pyruvate => Oxaloacetate. ATP + Pyruvate + HCO3- <=> ADP + Orthophosphate + Oxaloacetate (R00344, EC 6.4.1.1). Catalysed by pyruvate carboxylase subunit A: pycA (CGRAC_1247); pyruvate carboxylase subunit B: pycB (CGRAC_0124).
(3) Oxaloacetate => (S)-Malate. (S)-Malate + NAD+ <=> Oxaloacetate + NADH + H+ (R00342, EC 1.1.1.37). Catalysed by malate dehydrogenase: mdh (CGRAC_1127).
(4) (S)-Malate <=> Fumarate. (S)-Malate <=> Fumarate + H2O (R01082, EC 4.2.1.2). Catalysed by fumarate hydratase subunit alpha: CGRAC_2029; fumarate hydratase subunit beta: CGRAC_2030.
(5) Fumarate <=> Succinate. Reaction R10660. No gene is listed for this step.
(6) Succinate => Succinyl-CoA. Reaction R00405. No gene is listed for this step.
(7) Succinyl-CoA => 2-Oxoglutarate. 2 Reduced ferredoxin + Succinyl-CoA + CO2 + 2 H+ <=> 2 Oxidized ferredoxin + 2-Oxoglutarate + CoA (R01197, EC 1.2.7.11, 1.2.7.3). Catalysed by 2-oxoglutarate/2-oxoacid ferredoxin oxidoreductase subunit alpha: oorA; 2-oxoglutarate/2-oxoacid ferredoxin oxidoreductase subunit beta: oorB; 2-oxoglutarate ferredoxin oxidoreductase subunit delta: oorD (CGRAC_1128); 2-oxoglutarate ferredoxin oxidoreductase subunit gamma: oorC (CGRAC_1131).

[Further reactions]
* Acetyl-CoA => Malonyl-CoA. ATP + Acetyl-CoA + HCO3- <=> ADP + Orthophosphate + Malonyl-CoA (R00742, EC 6.4.1.2). Catalysed by acetyl-CoA carboxylase, biotin carboxylase subunit: accC (CGRAC_0111); acetyl-CoA carboxylase carboxyl transferase subunit alpha: accA (CGRAC_1533); acetyl-CoA carboxylase carboxyl transferase subunit beta: accD (CGRAC_0637); acetyl-CoA carboxylase biotin carboxyl carrier protein: accB (CGRAC_0110).
* Succinate <=> Fumarate. Quinone + Succinate <=> Hydroquinone + Fumarate (R02164, EC 1.3.5.1). Catalysed by succinate dehydrogenase flavoprotein subunit: frdA (CGRAC_0798); succinate dehydrogenase iron-sulfur subunit: mfrB (CGRAC_1167); succinate dehydrogenase cytochrome b subunit: mfrE (CGRAC_1166); succinate dehydrogenase iron-sulfur subunit: frdB (CGRAC_0799); succinate dehydrogenase subunit C: frdC (CGRAC_0797).
* Acetyl-CoA => Pyruvate. Pyruvate + CoA + Oxidized flavodoxin <=> Acetyl-CoA + CO2 + Reduced flavodoxin (R10866, EC 1.2.8.1). Catalysed by pyruvate-ferredoxin/flavodoxin oxidoreductase: por.
* CO2 => CO. CO + H2O + 2 Oxidized ferredoxin <=> CO2 + 2 Reduced ferredoxin + 2 H+ (R07157, EC 1.2.7.4). Catalysed by anaerobic carbon-monoxide dehydrogenase catalytic subunit: CGRAC_1999.
* Formate + Tetrahydrofolate => 10-Formyltetrahydrofolate. Tetrahydrofolate + Formate + ATP <=> ADP + Orthophosphate + 10-Formyltetrahydrofolate (R00943, EC 6.3.4.3). Catalysed by formate--tetrahydrofolate ligase: fhs (CGRAC_0682).
* 10-Formyltetrahydrofolate => 5,10-Methenyltetrahydrofolate. 5,10-Methenyltetrahydrofolate + H2O <=> 10-Formyltetrahydrofolate + H+ (R01655, EC 3.5.4.9). Catalysed by methylenetetrahydrofolate dehydrogenase (NADP+) / methenyltetrahydrofolate cyclohydrolase: folD (CGRAC_1102).
* 5,10-Methenyltetrahydrofolate => 5,10-Methylenetetrahydrofolate. 5,10-Methylenetetrahydrofolate + NADP+ <=> 5,10-Methenyltetrahydrofolate + NADPH (R01220, EC 1.5.1.5). Catalysed by methylenetetrahydrofolate dehydrogenase (NADP+) / methenyltetrahydrofolate cyclohydrolase: folD.

Name of this pathway: Carbon fixation pathways in prokaryotes - Campylobacter gracilis
KEGG pathway cgra00720
Class: Metabolism > Energy metabolism

[Modules complete in this genome]
* Phosphate acetyltransferase-acetate kinase pathway, acetyl-CoA => acetate (M00579)
